L-tryptophan degradation via pyruvate pathway in Tindallia magadiensis

Class: Amino-acid degradation. Proteins placed by automatic annotation (unreviewed entries).

Sub-pathway: indole and pyruvate from L-tryptophan
Step 1 of 1: tryptophanase (EC 4.1.99.1). Genes: tnaA (SAMN05192551_106119, A0A1I3FDU9)
  L-tryptophan + H2O = indole + pyruvate + NH4(+) [RHEA:19553]
